Biotin metabolism in Ricinus communis
Subsystem of Path2Models BMID000000141336, a genome-scale metabolic model of Ricinus communis. It holds 12 reactions and 14 genes.
The model assigns no subsystems; reactions are grouped by the KEGG pathway of their KEGG reaction, so a group may be only a fragment of its pathway. Arrows are two-way because the pipeline did not curate directions.

reaction | equation | compartment | EC | gene rule | PMID
MNXR59220_i: dethiobiotin:sulfur sulfurtransferase | 2 H(+) + dethiobiotin(1-) + 2 S-adenosyl-L-methionine + 2 e(-) + a sulfur acceptor ⇌ biotin + 2 5'-deoxyadenosine + 2 L-methionine zwitterion | intracellular | 2.8.1.6 | LOC8264292 [RCOM_0574610] | -
MNXR61368_i: 3-hydroxyglutaryl-[acp]-methyl-ester:NADP+ oxidoreductase | H(+) + NADPH + 3-Ketoglutaryl-[acp] methyl ester ⇌ NADP(+) + 3-Hydroxyglutaryl-[acp] methyl ester | intracellular | 1.1.1.100 | LOC8278455 [RCOM_1081890] or LOC8276521 [RCOM_1121790] or LOC8276522 [RCOM_1121800] or LOC8276529 [RCOM_1121970] | -
MNXR61369_i: 3-hydroxyglutaryl-[acp]-methyl-ester hydro-lyase | H2O + Enoylglutaryl-[acp] methyl ester ⇌ 3-Hydroxyglutaryl-[acp] methyl ester | intracellular | 4.2.1.59 | LOC8274813 [RCOM_1712710] | -
MNXR61370_i: glutaryl-[acp]-methyl-ester:NADP+ oxidoreductase | H(+) + NADPH + Enoylglutaryl-[acp] methyl ester ⇌ NADP(+) + Glutaryl-[acp] methyl ester | intracellular | 1.3.1.10 | LOC8280423 [RCOM_0097860] or LOC8266286 [RCOM_0565650] | -
MNXR61371_i: glutaryl-[acp]-methyl-ester:malonyl-[acyl-carrier protein] C-acyltransferase (decarboxylating) | CO(2) + holo-[acyl-carrier protein] + 3-Ketopimeloyl-[acp] methyl ester ⇌ carboxyacetyl-[acyl-carrier protein] + Glutaryl-[acp] methyl ester | intracellular | 2.3.1.179, 2.3.1.41 | LOC8265579 [RCOM_0511130] or LOC8264135 [RCOM_0633300] or LOC8259064 [RCOM_0710230] or LOC8286246 [RCOM_1311820] | -
MNXR61367_i: malonyl-[acyl-carrier protein]-methyl-ester:malonyl-[acyl-carrier protein] C-acyltransferase | CO(2) + holo-[acyl-carrier protein] + 3-Ketoglutaryl-[acp] methyl ester ⇌ carboxyacetyl-[acyl-carrier protein] + Malonyl-[acp] methyl ester | intracellular | 2.3.1.179, 2.3.1.41 | LOC8265579 [RCOM_0511130] or LOC8264135 [RCOM_0633300] or LOC8259064 [RCOM_0710230] or LOC8286246 [RCOM_1311820] | -
MNXR61372_i: 3-hydroxypimeloyl-[acp]-methyl-ester:NADP+ oxidoreductase | H(+) + NADPH + 3-Ketopimeloyl-[acp] methyl ester ⇌ NADP(+) + 3-Hydroxypimeloyl-[acp] methyl ester | intracellular | 1.1.1.100 | LOC8278455 [RCOM_1081890] or LOC8276521 [RCOM_1121790] or LOC8276522 [RCOM_1121800] or LOC8276529 [RCOM_1121970] | -
MNXR61373_i: 3-hydroxypimeloyl-[acp]-methyl-ester hydro-lyase | H2O + Enoylpimeloyl-[acp] methyl ester ⇌ 3-Hydroxypimeloyl-[acp] methyl ester | intracellular | 4.2.1.59 | LOC8274813 [RCOM_1712710] | -
MNXR61374_i: pimelyl-[acyl-carrier protein]-methyl-ester:NADP+ oxidoreductase | H(+) + NADPH + Enoylpimeloyl-[acp] methyl ester ⇌ Pimelyl-[acyl-carrier protein] methyl ester + NADP(+) | intracellular | 1.3.1.10 | LOC8280423 [RCOM_0097860] or LOC8266286 [RCOM_0565650] | -
MNXR700_i: S-Adenosyl-L-methionine:8-amino-7-oxononanoate aminotransferase | 8-amino-7-oxononanoic acid zwitterion + S-adenosyl-L-methionine ⇌ 7,8-diaminononanoate cation + S-adenosyl-4-methylthio-2-oxobutanoate | intracellular | 2.6.1.62 | LOC8277910 [RCOM_1630580] | -
MNXR733_i: 6-Carboxyhexanoyl-CoA:L-alanine C-carboxyhexanoyltransferase (decarboxylating) | H(+) + L-alanine zwitterion + pimeloyl-CoA(5-) ⇌ 8-amino-7-oxononanoic acid zwitterion + CoA + CO(2) | intracellular | 2.3.1.47 | LOC8289039 [RCOM_1511710] | -
MNXR61376_i: RXN-11484.c | 8-amino-7-oxononanoic acid zwitterion + CO(2) + holo-[acyl-carrier protein] ⇌ Pimelyl-[acyl-carrier protein] + L-alanine zwitterion | intracellular | 2.3.1.47 | LOC8289039 [RCOM_1511710] | -

Genes: LOC8264292, LOC8277910, LOC8289039, LOC8278455, LOC8276521, LOC8276522, LOC8276529, LOC8274813, LOC8280423, LOC8266286, LOC8265579, LOC8264135, LOC8259064, LOC8286246